Other Amino Acid Metabolism in Mycobacterium malmoense IP1130001
Subsystem of EMBL GEMs Mycobacterium malmoense IP1130001, a genome-scale metabolic model of Mycobacterium malmoense IP1130001. It holds 4 reactions and 4 genes.
The model file names no subsystems; reactions are grouped by the subsystem or pathway that their identifiers have in BiGG, VMH, KEGG or MetaCyc, so a group may be only a fragment of its pathway.

1. Amidase, EC 3.5.1.4
   H2O + Acetamide -> Acetate + Ammonium  (cytosol)
   Genes: WP_071509395.1

2. Choline dehydrogenase, EC 1.1.1.1
   Choline + Nicotinamide adenine dinucleotide -> Betaine aldehyde + H+ + Nicotinamide adenine dinucleotide - reduced  (cytosol)
   Genes: WP_083011103.1 or WP_083011347.1

3. D amino acid oxidase, EC 1.4.3.3
   D-Alanine + H2O + O2 -> Hydrogen peroxide + Ammonium + Pyruvate  (cytosol)
   Genes: WP_083011128.1

4. NH4OH dissociation
   H+ + Ammonium hydroxide <-> H2O + Ammonium  (cytosol)